Type V secretion system in Polymorphobacter megasporae PAMC 29362

Genome GCF_018982885.2 (Alphaproteobacteria); 3 of 4 orthologous groups present.

- FhaC, Two-partner (type Vb) secretion system  protein, HlyB/FhaC/ShlB/HecB family (COG2831): KTC28_RS03775 (WP_255602244.1, 554 aa), KTC28_RS16335 (WP_216709892.1, 602 aa)
- TamB, Autotransporter translocation and assembly protein TamB (COG2911): KTC28_RS00145 (WP_216709026.1, 1374 aa), KTC28_RS13805 (WP_216707717.1, 1377 aa)
- Hia, Type Vc autotransporter adhesin, Ata/Hia family (COG5295): KTC28_RS00420 (WP_216708977.1, 1368 aa), KTC28_RS01515 (WP_216710157.1, 1805 aa)
Not found in this genome: EstA (COG5571)
